Fe-Mo cofactor biosynthesis in Streptacidiphilus jiangxiensis

Class: Cofactor biosynthesis. Proteins placed by automatic annotation (unreviewed entries).

Other members. Genes: SAMN05414137_10681 (A0A1H7MVI1)
